2-deoxy-D-ribose 1-phosphate degradation in Georgenia muralis

Class: Carbohydrate degradation. Proteins placed by automatic annotation (unreviewed entries).

Sub-pathway: D-glyceraldehyde 3-phosphate and acetaldehyde from 2-deoxy-alpha-D-ribose 1-phosphate
Step 2 of 2: deoxyribose-phosphate aldolase (EC 4.1.2.4). Genes: deoC (EDD32_2124, A0A3N5A2S8)
  2-deoxy-D-ribose 5-phosphate = D-glyceraldehyde 3-phosphate + acetaldehyde [RHEA:12821]
